Organism: Oryza sativa Kitaake
Source: MapMan bin assignment (PLAZA 5.0)

Genes assigned to this bin (2):
- OsKitaake01g358400
- OsKitaake04g072050

MapMan bin: Photosynthesis > photophosphorylation > chlororespiration > NADH dehydrogenase-like (NDH) complex > membrane subcomplex M > component NdhC
Identifier: 1.1.8.1.1.3
Parent bin: Photosynthesis > photophosphorylation > chlororespiration > NADH dehydrogenase-like (NDH) complex > membrane subcomplex M
